Heme O biosynthesis in Sinobacterium caligoides

Class: Porphyrin-containing compound metabolism. Proteins placed by automatic annotation (unreviewed entries).

Sub-pathway: heme O from protoheme
Step 1 of 1: heme o synthase (EC 2.5.1.141). Genes: cyoE (EDC56_3213, A0A3N2DGP9)
  heme b + (2E,6E)-farnesyl diphosphate + H2O = Fe(II)-heme o + diphosphate [RHEA:28070]
